A KEGG organism pathway
Organism: Mycobacterium gallinarum (Prokaryotes > Bacteria > Actinomycetota > Mycobacterium)
Genes are placed on KEGG's reference pathway by orthology. The organism may not use every step.

[Genes]
  ppiA (MGALJ_43550): peptidyl-prolyl cis-trans isomerase [K03767; EC 5.2.1.8]

This pathway is Viral life cycle - HIV-1 - Mycobacterium gallinarum.
KEGG pathway mgau03250
Class: Genetic Information Processing > Information processing in viruses
